UMP biosynthesis via de novo pathway in Vibrio albus

Class: Pyrimidine metabolism. Proteins placed by automatic annotation (unreviewed entries).

Sub-pathway: (S)-dihydroorotate from bicarbonate
Step 1 of 3: carbamoyl-phosphate synthase (glutamine-hydrolyzing) (EC 6.3.5.5); glutaminase (EC 3.5.1.2). Genes: carA (DI392_17290, A0A2U3B5Q3)
  hydrogencarbonate + L-glutamine + 2 ATP + H2O = carbamoyl phosphate + L-glutamate + 2 ADP + phosphate + 2 H(+) [RHEA:18633]
  L-glutamine + H2O = L-glutamate + NH4(+) [RHEA:15889]
Step 1 of 3: carbamoyl-phosphate synthase (glutamine-hydrolyzing) (EC 6.3.5.5); carbamoyl-phosphate synthase (ammonia) (EC 6.3.4.16). Genes: carB (DI392_17285, A0A2U3B5Q2)
  hydrogencarbonate + L-glutamine + 2 ATP + H2O = carbamoyl phosphate + L-glutamate + 2 ADP + phosphate + 2 H(+) [RHEA:18633]
  hydrogencarbonate + NH4(+) + 2 ATP = carbamoyl phosphate + 2 ADP + phosphate + 2 H(+) [RHEA:18029]
Step 2 of 3: aspartate carbamoyltransferase (EC 2.1.3.2). Genes: pyrB (DI392_08485, A0A2U3B9N4)
  carbamoyl phosphate + L-aspartate = N-carbamoyl-L-aspartate + phosphate + H(+) [RHEA:20013]
Step 3 of 3: dihydroorotase (EC 3.5.2.3). Genes: pyrC (DI392_16710, A0A2U3B6B4)
  (S)-dihydroorotate + H2O = N-carbamoyl-L-aspartate + H(+) [RHEA:24296]

Sub-pathway: orotate from (S)-dihydroorotate (quinone route)
Step 1 of 1: dihydroorotate dehydrogenase (quinone) (EC 1.3.5.2). Genes: pyrD (DI392_08255, A0A2U3BBK5)
  (S)-dihydroorotate + a quinone = orotate + a quinol [RHEA:30187]

Sub-pathway: UMP from orotate
Step 1 of 2: orotate phosphoribosyltransferase (EC 2.4.2.10). Genes: pyrE (DI392_12275, A0A2U3B8G0)
  orotidine 5'-phosphate + diphosphate = orotate + 5-phospho-alpha-D-ribose 1-diphosphate [RHEA:10380]
Step 2 of 2: orotidine-5'-phosphate decarboxylase (EC 4.1.1.23). Genes: pyrF (DI392_01470, A0A2U3BDU7)
  orotidine 5'-phosphate + H(+) = UMP + CO2 [RHEA:11596]
